Quorum sensing - Caballeronia sp. SBC2
KEGG pathway caba02024
Organism: Caballeronia sp. SBC2 (Prokaryotes > Bacteria > Betaproteobacteria > Caballeronia)
Genes are placed on KEGG's reference pathway by orthology. The organism may not use every step.
Class: Cellular Processes > Cellular community - prokaryotes

[Interactions and regulation (reference wiring, genes placed by orthology)]
* SBC2_36290 [rhlI] is linked to anoR via N-Octanoyl-L-homoserine lactone.
* anoR induces expression of SBC2_36290 [rhlI], SBC2_27660 [cciI] and SBC2_27650 [cciR].
* anoR acts indirectly on SBC2_05380 [bapA].
* SBC2_27660 [cciI] is linked to SBC2_27650 [cciR] via N-Hexanoyl-L-homoserine lactone.
* SBC2_27650 [cciR] represses expression of SBC2_36290 [rhlI], SBC2_27660 [cciI] and SBC2_27650 [cciR].
* SBC2_27650 [cciR] acts indirectly on SBC2_05380 [bapA].
* crp induces expression of zur.
* anoR induces expression of tsaQ1_1.
* tsaQ1_1 induces expression of flhC_1/flhC_2 and flhD.

[Genes]
* plcN_1 (SBC2_39140): Non-hemolytic phospholipase C [K01114; EC 3.1.4.3]
* SBC2_40850: Phosphoesterase family protein [K01114; EC 3.1.4.3]
* plcC (SBC2_56990): Phospholipase C 3 [K01114; EC 3.1.4.3]
* plcN_2 (SBC2_66200): Non-hemolytic phospholipase C [K01114; EC 3.1.4.3]
* plcN_3 (SBC2_71020): Non-hemolytic phospholipase C [K01114; EC 3.1.4.3]
* plcN_4 (SBC2_73550): Non-hemolytic phospholipase C [K01114; EC 3.1.4.3]
* ribBA_3 (SBC2_66370): Riboflavin biosynthesis protein RibBA [K01497; EC 3.5.4.25]
* gadA (SBC2_36490): Glutamate decarboxylase [K01580; EC 4.1.1.15]
* aroG_1 (SBC2_04790): Phospho-2-dehydro-3-deoxyheptonate aldolase, Phe-sensitive [K01626; EC 2.5.1.54]
* aroG_2 (SBC2_68090): Phospho-2-dehydro-3-deoxyheptonate aldolase, Phe-sensitive [K01626; EC 2.5.1.54]
* trpE (SBC2_31400): Anthranilate synthase component 1 [K01657; EC 4.1.3.27]
* trpG (SBC2_31410): Anthranilate synthase component 2 [K01658; EC 4.1.3.27]
* lcfB_1 (SBC2_29680): Long-chain-fatty-acid--CoA ligase [K01897; EC 6.2.1.3]
* fadD_1 (SBC2_31240): Long-chain-fatty-acid--CoA ligase [K01897; EC 6.2.1.3]
* SBC2_37820: AMP-binding enzyme [K01897; EC 6.2.1.3]
* lcfB_2 (SBC2_41440): Long-chain-fatty-acid--CoA ligase [K01897; EC 6.2.1.3]
* fadD_2 (SBC2_42330): Long-chain-fatty-acid--CoA ligase [K01897; EC 6.2.1.3]
* lptB_2 (SBC2_07700): branched-chain amino acid transport system ATP-binding protein [K01995]
* lptB_3 (SBC2_09000): branched-chain amino acid transport system ATP-binding protein [K01995]
* btuD_7 (SBC2_22720): branched-chain amino acid transport system ATP-binding protein [K01995]
* lptB_4 (SBC2_25050): branched-chain amino acid transport system ATP-binding protein [K01995]
* btuD_11 (SBC2_35710): branched-chain amino acid transport system ATP-binding protein [K01995]
* opuBA (SBC2_35790): branched-chain amino acid transport system ATP-binding protein [K01995]
* lptB_6 (SBC2_37410): branched-chain amino acid transport system ATP-binding protein [K01995]
* lptB_7 (SBC2_37810): branched-chain amino acid transport system ATP-binding protein [K01995]
* lptB_8 (SBC2_60160): branched-chain amino acid transport system ATP-binding protein [K01995]
* livF_1 (SBC2_07710): branched-chain amino acid transport system ATP-binding protein [K01996]
* livF_2 (SBC2_09010): branched-chain amino acid transport system ATP-binding protein [K01996]
* livF_3 (SBC2_22730): branched-chain amino acid transport system ATP-binding protein [K01996]
* livF_4 (SBC2_25040): branched-chain amino acid transport system ATP-binding protein [K01996]
* livF_6 (SBC2_35700): branched-chain amino acid transport system ATP-binding protein [K01996]
* livF_7 (SBC2_35780): branched-chain amino acid transport system ATP-binding protein [K01996]
* livF_8 (SBC2_37400): branched-chain amino acid transport system ATP-binding protein [K01996]
* livF_9 (SBC2_37770): branched-chain amino acid transport system ATP-binding protein [K01996]
* livF_11 (SBC2_60170): branched-chain amino acid transport system ATP-binding protein [K01996]
* livH_1 (SBC2_07680): branched-chain amino acid transport system permease protein [K01997]
* livH_2 (SBC2_08980): branched-chain amino acid transport system permease protein [K01997]
* livH_3 (SBC2_17690): branched-chain amino acid transport system permease protein [K01997]
* livH_4 (SBC2_22710): branched-chain amino acid transport system permease protein [K01997]
* livH_5 (SBC2_25070): branched-chain amino acid transport system permease protein [K01997]
* SBC2_35720: branched-chain amino acid transport system permease protein [K01997]
* livH_7 (SBC2_35760): branched-chain amino acid transport system permease protein [K01997]
* SBC2_37420: branched-chain amino acid transport system permease protein [K01997]
* livH_8 (SBC2_37800): branched-chain amino acid transport system permease protein [K01997]
* livH_9 (SBC2_60180): branched-chain amino acid transport system permease protein [K01997]
* SBC2_25060: Branched-chain amino acid transport system / permease component [K01998]
* SBC2_35750: Branched-chain amino acid transport system / permease component [K01998]
* SBC2_07930: Periplasmic binding protein [K01999]
* livK_1 (SBC2_22700): Leucine-specific-binding protein [K01999]
* SBC2_24460: Periplasmic binding protein [K01999]
* SBC2_35730: Periplasmic binding protein [K01999]
* braC_4 (SBC2_37390): Leucine-, isoleucine-, valine-, threonine-, and alanine-binding protein [K01999]
* SBC2_59590: Periplasmic binding protein [K01999]
* braC_6 (SBC2_79540): Leucine-, isoleucine-, valine-, threonine-, and alanine-binding protein [K01999]
* SBC2_07150: peptide/nickel transport system ATP-binding protein [K02031, K02032]
* oppD_1 (SBC2_15120): peptide/nickel transport system ATP-binding protein [K02031]
* oppD_2 (SBC2_33650): peptide/nickel transport system ATP-binding protein [K02031]
* oppD_3 (SBC2_37670): peptide/nickel transport system ATP-binding protein [K02031]
* gsiA_1 (SBC2_49860): peptide/nickel transport system ATP-binding protein [K02031, K02032]
* gsiA_3 (SBC2_53860): peptide/nickel transport system ATP-binding protein [K02031, K02032]
* gsiA_4 (SBC2_69350): peptide/nickel transport system ATP-binding protein [K02031, K02032]
* oppF_1 (SBC2_15130): peptide/nickel transport system ATP-binding protein [K02032]
* btuD_9 (SBC2_33640): Vitamin B12 import ATP-binding protein BtuD [K02032]
* btuD_12 (SBC2_37680): peptide/nickel transport system ATP-binding protein [K02032]
* gsiC_1 (SBC2_07170): peptide/nickel transport system permease protein [K02033]
* ddpB (SBC2_15100): peptide/nickel transport system permease protein [K02033]
* dppB_1 (SBC2_33620): peptide/nickel transport system permease protein [K02033]
* dppB_3 (SBC2_37650): peptide/nickel transport system permease protein [K02033]
* gsiC_2 (SBC2_49840): peptide/nickel transport system permease protein [K02033]
* gsiC_4 (SBC2_53880): peptide/nickel transport system permease protein [K02033]
* gsiC_5 (SBC2_69330): peptide/nickel transport system permease protein [K02033]
* ddpC_1 (SBC2_07160): peptide/nickel transport system permease protein [K02034]
* ddpC_2 (SBC2_15110): peptide/nickel transport system permease protein [K02034]
* ddpC_3 (SBC2_33610): peptide/nickel transport system permease protein [K02034]
* ddpC_4 (SBC2_37660): peptide/nickel transport system permease protein [K02034]
* gsiD_1 (SBC2_49850): peptide/nickel transport system permease protein [K02034]
* SBC2_53870: peptide/nickel transport system permease protein [K02034]
* gsiD_3 (SBC2_69340): peptide/nickel transport system permease protein [K02034]
* SBC2_07180: peptide/nickel transport system substrate-binding protein [K02035]
* ddpA (SBC2_15090): peptide/nickel transport system substrate-binding protein [K02035]
* gsiB_1 (SBC2_33630): peptide/nickel transport system substrate-binding protein [K02035]
* dppA_3 (SBC2_37690): peptide/nickel transport system substrate-binding protein [K02035]
* hbpA_1 (SBC2_49830): peptide/nickel transport system substrate-binding protein [K02035]
* dppA_5 (SBC2_53890): peptide/nickel transport system substrate-binding protein [K02035]
* hbpA_2 (SBC2_69320): peptide/nickel transport system substrate-binding protein [K02035]
* gsiB_3 (SBC2_69530): peptide/nickel transport system substrate-binding protein [K02035]
* cysA_3 (SBC2_40800): putative spermidine/putrescine transport system ATP-binding protein [K02052]
* btuD_15 (SBC2_42430): putative spermidine/putrescine transport system ATP-binding protein [K02052]
* btuD_16 (SBC2_42820): putative spermidine/putrescine transport system ATP-binding protein [K02052]
* potA_3 (SBC2_47010): putative spermidine/putrescine transport system ATP-binding protein [K02052]
* potA_4 (SBC2_47040): putative spermidine/putrescine transport system ATP-binding protein [K02052]
* ugpC_2 (SBC2_49480): putative spermidine/putrescine transport system ATP-binding protein [K02052]
* phnT_1 (SBC2_51150): putative spermidine/putrescine transport system ATP-binding protein [K02052]
* btuD_21 (SBC2_57330): putative spermidine/putrescine transport system ATP-binding protein [K02052]
* potA_5 (SBC2_58290): putative spermidine/putrescine transport system ATP-binding protein [K02052]
* potA_6 (SBC2_59750): putative spermidine/putrescine transport system ATP-binding protein [K02052]
* ugpC_3 (SBC2_59930): putative spermidine/putrescine transport system ATP-binding protein [K02052]
* phnT_2 (SBC2_62280): putative spermidine/putrescine transport system ATP-binding protein [K02052]
* potA_7 (SBC2_65510): putative spermidine/putrescine transport system ATP-binding protein [K02052]
* potA_8 (SBC2_69590): putative spermidine/putrescine transport system ATP-binding protein [K02052]
* potA_9 (SBC2_79960): putative spermidine/putrescine transport system ATP-binding protein [K02052]
* ydcV_2 (SBC2_42840): Inner membrane ABC transporter permease protein YdcV [K02053]
* SBC2_59950: Binding-protein-dependent transport system inner membrane component [K02053]
* ydcV_7 (SBC2_69570): Inner membrane ABC transporter permease protein YdcV [K02053]
* SBC2_47060: Binding-protein-dependent transport system inner membrane component [K02054]
* flhC_1 (SBC2_48580): flagellar transcriptional activator FlhC [K02402]
* flhC_2 (SBC2_58580): flagellar transcriptional activator FlhC [K02402]
* flhD (SBC2_58570): flagellar transcriptional activator FlhD [K02403]
* secA (SBC2_31020): Protein translocase subunit SecA [K03070; EC 7.4.2.8]
* secB (SBC2_02790): preprotein translocase subunit SecB [K03071]
* secE (SBC2_32980): preprotein translocase subunit SecE [K03073]
* secG (SBC2_24410): preprotein translocase subunit SecG [K03075]
* secY (SBC2_32640): preprotein translocase subunit SecY [K03076]
* ffh (SBC2_30620): Signal recognition particle protein [K03106; EC 3.6.5.4]
* ftsY (SBC2_03170): fused signal recognition particle receptor [K03110]
* yajC (SBC2_04550): preprotein translocase subunit YajC [K03210]
* yidC (SBC2_36260): YidC/Oxa1 family membrane protein insertase [K03217]
* hfq_1 (SBC2_20890): host factor-I protein [K03666]
* hfq_2 (SBC2_57830): host factor-I protein [K03666]
* phzF (SBC2_51880): Trans-2,3-dihydro-3-hydroxyanthranilate isomerase [K06998; EC 5.3.3.17]
* kdpE_1 (SBC2_12520): two-component system, OmpR family, KDP operon response regulator KdpE [K07667]
* kdpE_2 (SBC2_54440): two-component system, OmpR family, KDP operon response regulator KdpE [K07667]
* kdpE_3 (SBC2_83870): two-component system, OmpR family, KDP operon response regulator KdpE [K07667]
* zur (SBC2_25270): Fur family transcriptional regulator, zinc uptake regulator [K09823]
* SBC2_78220: bacterial/archaeal transporter family-2 protein [K09936]
* oppF_2 (SBC2_64480): oligopeptide transport system ATP-binding protein [K10823]
* crp (SBC2_43820): CRP/FNR family transcriptional regulator, cyclic AMP receptor protein [K10914]
* ribD (SBC2_11060): Riboflavin biosynthesis protein RibD [K11752; EC 3.5.4.26, 1.1.1.193]
* SBC2_36290: Autoinducer synthase [K13061; EC 2.3.1.184]
* Y2-aiiA (SBC2_54240): N-acyl homoserine lactonase [K13075; EC 3.1.1.81]
* oppA_1 (SBC2_64520): oligopeptide transport system substrate-binding protein [K15580]
* oppA_2 (SBC2_66020): oligopeptide transport system substrate-binding protein [K15580]
* oppB (SBC2_64510): oligopeptide transport system permease protein [K15581]
* oppC (SBC2_64500): oligopeptide transport system permease protein [K15582]
* oppD_4 (SBC2_64490): oligopeptide transport system ATP-binding protein [K15583]
* oprM_1 (SBC2_06690): outer membrane protein, multidrug efflux system [K18139]
* oprM_3 (SBC2_22250): outer membrane protein, multidrug efflux system [K18139]
* ttgC_1 (SBC2_23190): outer membrane protein, multidrug efflux system [K18139]
* oprM_4 (SBC2_36110): outer membrane protein, multidrug efflux system [K18139]
* oprM_5 (SBC2_43630): outer membrane protein, multidrug efflux system [K18139]
* cusC (SBC2_48320): outer membrane protein, multidrug efflux system [K18139]
* oprM_7 (SBC2_50420): outer membrane protein, multidrug efflux system [K18139]
* ttgC_2 (SBC2_51430): outer membrane protein, multidrug efflux system [K18139]
* oprM_9 (SBC2_53000): outer membrane protein, multidrug efflux system [K18139]
* arpC_2 (SBC2_80260): outer membrane protein, multidrug efflux system [K18139]
* anoR (SBC2_36310): LuxR family transcriptional regulator, quorum-sensing system regulator SolR [K19666]
* SBC2_27650: LuxR family transcriptional regulator, quorum-sensing system regulator CciR [K19731]
* SBC2_27660: hypothetical protein [K20250; EC 2.3.1.184]
* gadC (SBC2_36480): glutamate:GABA antiporter [K20265]
* SBC2_05380: large repetitive protein [K20276]
* tsaQ1_1 (SBC2_12570): IclR family transcriptional regulator, positive regulator for flagellar biogenesis [K20329]
